Ubiquinone biosynthesis in Qipengyuania oceanensis

Class: Cofactor biosynthesis. Proteins placed by automatic annotation (unreviewed entries).

Member: 4-hydroxybenzoate polyprenyltransferase (EC 2.5.1.39). Genes: ubiA (GRI48_11385, A0A844YES0)
  all-trans-octaprenyl diphosphate + 4-hydroxybenzoate = 4-hydroxy-3-(all-trans-octaprenyl)benzoate + diphosphate [RHEA:27782]
Member: 2-methoxy-6-polyprenyl-1,4-benzoquinol methylase (EC 2.1.1.201); demethylmenaquinone methyltransferase (EC 2.1.1.163). Genes: ubiE (GRI48_10140, A0A844YGW2)
  a 2-methoxy-6-(all-trans-polyprenyl)benzene-1,4-diol + S-adenosyl-L-methionine = a 5-methoxy-2-methyl-3-(all-trans-polyprenyl)benzene-1,4-diol + S-adenosyl-L-homocysteine + H(+) [RHEA:28286]
  a 2-demethylmenaquinol + S-adenosyl-L-methionine = a menaquinol + S-adenosyl-L-homocysteine + H(+) [RHEA:42640]
Member: 3-demethylubiquinol 3-O-methyltransferase (EC 2.1.1.64); 2-polyprenyl-6-hydroxyphenol methylase (EC 2.1.1.222). Genes: ubiG (GRI48_07250, A0A844YE46)
  a 3-demethylubiquinol + S-adenosyl-L-methionine = a ubiquinol + S-adenosyl-L-homocysteine + H(+) [RHEA:44380]
  a 3-(all-trans-polyprenyl)benzene-1,2-diol + S-adenosyl-L-methionine = a 2-methoxy-6-(all-trans-polyprenyl)phenol + S-adenosyl-L-homocysteine + H(+) [RHEA:31411]
Member: 3-demethoxyubiquinol 3-hydroxylase (EC 1.14.99.60). Genes: coq7 (GRI48_08720, A0A844YGP3)
  a 5-methoxy-2-methyl-3-(all-trans-polyprenyl)benzene-1,4-diol + AH2 + O2 = a 3-demethylubiquinol + A + H2O [RHEA:50908]
Other members. Genes: GRI48_04245 (A0A844YE34), ubiB (GRI48_10145, A0A844YHI9)
